EMBL GEMs Streptoalloteichus hindustanus DSM 44523: Transport, extracellular
Organism: Streptoalloteichus hindustanus DSM 44523
44 reactions and 24 genes.
The model file names no subsystems; reactions are grouped by the subsystem or pathway that their identifiers have in BiGG, VMH, KEGG or MetaCyc, so a group may be only a fragment of its pathway.

1. 4 aminobutyrate reversible transport in via proton symport (ABUTt2r)
   4-Aminobutanoate [extracellular space] + H+ [extracellular space] <=> 4-Aminobutanoate [cytosol] + H+ [cytosol]
   Genes: WP_073481236.1

2. Acetaldehyde reversible transport (ACALDt)
   Acetaldehyde [extracellular space] <=> Acetaldehyde [cytosol]
   Genes: none (spontaneous)

3. D arabinose reversible transport (ARAB_Dt)
   D Arabinose [extracellular space] <=> D Arabinose [cytosol]

4. L arganine reversible transport via proton symport (ARGt2r)
   L-Arginine [extracellular space] + H+ [extracellular space] => L-Arginine [cytosol] + H+ [cytosol]
   Genes: WP_083959836.1 or (WP_073480798.1 and WP_083959836.1)

5. ARGtiDF (ARGt5r)
   L-Arginine [extracellular space] <=> L-Arginine [cytosol]
   Genes: WP_083959836.1

6. Aspartate transport via proton symport (2 H) (ASPt2_2)
   L-Aspartate [extracellular space] + 2 H+ [extracellular space] => L-Aspartate [cytosol] + 2 H+ [cytosol]
   Genes: WP_073481401.1

7. Benzoate transport (diffusion) (BZt)
   Benzoate [extracellular space] <=> Benzoate [cytosol]
   Genes: none (spontaneous)

8. CAATPS
   ATP [cytosol] + 2 Calcium [cytosol] + H2O [cytosol] => ADP [cytosol] + Phosphate [cytosol] + 2 Calcium [extracellular space] + H+ [extracellular space]
   Genes: WP_073480816.1

9. CO2 transporter via diffusion (CO2t)
   CO2 [extracellular space] <=> CO2 [cytosol]
   Genes: none (spontaneous)

10. Cytidine transport in via sodium symport (CYTDt4)
   Cytidine [extracellular space] + Sodium [extracellular space] => Cytidine [cytosol] + Sodium [cytosol]

11. Deoxyadenosine transport in via proton symport (DADNt2)
   Deoxyadenosine [extracellular space] + H+ [extracellular space] => Deoxyadenosine [cytosol] + H+ [cytosol]
   Genes: WP_073490132.1

12. D lactate transport via proton symport (D_LACt2)
   H+ [extracellular space] + D-Lactate [extracellular space] <=> H+ [cytosol] + D-Lactate [cytosol]
   Genes: WP_083959466.1

13. Deoxyribose transport via ABC system (DRIBabc)
   ATP [cytosol] + H2O [cytosol] + Deoxyribose [extracellular space] => ADP [cytosol] + H+ [cytosol] + Phosphate [cytosol] + Deoxyribose [cytosol]

14. Ethanolamine transport via diffusion  extracellular (ETHAt)
   Ethanolamine [extracellular space] <=> Ethanolamine [cytosol]

15. Fumarate transport via proton symport (2 H) (FUMt2_2)
   Fumarate [extracellular space] + 2 H+ [extracellular space] => Fumarate [cytosol] + 2 H+ [cytosol]
   Genes: WP_073481401.1

16. D-glucose transport in via proton symport (GLCt2)
   D-Glucose [extracellular space] + H+ [extracellular space] => D-Glucose [cytosol] + H+ [cytosol]
   Genes: WP_073486842.1

17. Glyceraldehyde facilitated diffusion (GLYALDt)
   D-Glyceraldehyde [extracellular space] <=> D-Glyceraldehyde [cytosol]
   Genes: WP_073480488.1

18. Glycolate transport via proton symport, reversible (GLYCLTt2r)
   Glycolate [extracellular space] + H+ [extracellular space] <=> Glycolate [cytosol] + H+ [cytosol]
   Genes: WP_083959466.1

19. Glycerol transport via channel (GLYCt)
   Glycerol [cytosol] <=> Glycerol [extracellular space]
   Genes: WP_073480488.1

20. Glycine reversible transport via proton symport (GLYt2r)
   Glycine [extracellular space] + H+ [extracellular space] <=> Glycine [cytosol] + H+ [cytosol]
   Genes: WP_073481236.1

21. Guanosine transport in via proton symport (GSNt2)
   Guanosine [extracellular space] + H+ [extracellular space] => Guanosine [cytosol] + H+ [cytosol]
   Genes: WP_073490132.1

22. Guanine reversible transport via proton symport (GUAt2r)
   Guanine [extracellular space] + H+ [extracellular space] => Guanine [cytosol] + H+ [cytosol]
   Genes: WP_073489930.1

23. H2O transport via diffusion (H2Ot)
   H2O [extracellular space] <=> H2O [cytosol]
   Genes: none (spontaneous)

24. H2St
   Hydrogen sulfide [extracellular space] <=> Hydrogen sulfide [cytosol]
   Genes: none (spontaneous)

25. Hypoxanthine reversible transport via proton symport (HXANt2r)
   H+ [extracellular space] + Hypoxanthine [extracellular space] => H+ [cytosol] + Hypoxanthine [cytosol]
   Genes: WP_073489930.1

26. Potassium reversible transport  via proton symport (Kt2r)
   H+ [extracellular space] + Potassium [extracellular space] => H+ [cytosol] + Potassium [cytosol]
   Genes: WP_083959814.1

27. Lactose transport via proton symport (LCTSt)
   H+ [extracellular space] + Lactose [extracellular space] <=> H+ [cytosol] + Lactose [cytosol]

28. L lactate reversible transport via proton symport (L_LACt2r)
   H+ [extracellular space] + L-Lactate [extracellular space] <=> H+ [cytosol] + L-Lactate [cytosol]
   Genes: WP_083959466.1

29. LYStiDF (LYSt5r)
   L-Lysine [extracellular space] <=> L-Lysine [cytosol]
   Genes: WP_083959836.1

30. Malate transport via proton symport (2 H) (MALt2_2)
   2 H+ [extracellular space] + L-Malate [extracellular space] => 2 H+ [cytosol] + L-Malate [cytosol]
   Genes: WP_073481401.1

31. Melibiose transport in via symport (MELIBt2)
   H+ [extracellular space] + Melibiose [extracellular space] => H+ [cytosol] + Melibiose [cytosol]

32. Sodium proton antiporter  HNA is 11 (NAt3_1)
   Sodium [cytosol] + H+ [extracellular space] => H+ [cytosol] + Sodium [extracellular space]
   Genes: WP_073479784.1 or WP_073489832.1 or WP_073489833.1 or WP_073489834.1 or WP_073489835.1 or WP_073489855.1 or WP_083959618.1

33. Ammonia reversible transport (NH4t)
   Ammonium [extracellular space] <=> Ammonium [cytosol]
   Genes: WP_083959863.1 (can also be spontaneous)

34. NO transport (diffusion) (NOt)
   Nitric oxide [extracellular space] <=> Nitric oxide [cytosol]

35. O2 transport  diffusion (O2t)
   O2 [extracellular space] <=> O2 [cytosol]
   Genes: none (spontaneous)

36. Ornithine transport via diffusion (ORNt)
   Ornithine [extracellular space] <=> Ornithine [cytosol]
   Genes: WP_083959836.1

37. Pantothenate reversible transport via proton symport (PNTOt2)
   H+ [extracellular space] + (R)-Pantothenate [extracellular space] <=> H+ [cytosol] + (R)-Pantothenate [cytosol]
   Genes: WP_073479821.1

38. L proline reversible transport via proton symport (PROt2r)
   H+ [extracellular space] + L-Proline [extracellular space] <=> H+ [cytosol] + L-Proline [cytosol]
   Genes: WP_073479678.1 or WP_083959967.1

39. Na+/Proline-L symporter (PROt4)
   Sodium [extracellular space] + L-Proline [extracellular space] => Sodium [cytosol] + L-Proline [cytosol]
   Genes: WP_083959967.1

40. Spermidine transport out via proton antiport (SPMDt3)
   Spermidine [cytosol] + H+ [extracellular space] => H+ [cytosol] + Spermidine [extracellular space]
   Genes: WP_083960355.1

41. Succinate transport via proton symport (2 H) (SUCCt2_2)
   2 H+ [extracellular space] + Succinate [extracellular space] => 2 H+ [cytosol] + Succinate [cytosol]
   Genes: WP_073481401.1

42. Succinate transport via proton symport (SUCCt2r)
   H+ [extracellular space] + Succinate [extracellular space] <=> H+ [cytosol] + Succinate [cytosol]
   Genes: WP_083960165.1

43. Urea transport via facilitate diffusion (UREAt)
   Urea [extracellular space] <=> Urea [cytosol]
   Genes: WP_073480488.1

44. Xanthosine transport in via proton symport (XTSNt2)
   H+ [extracellular space] + Xanthosine [extracellular space] <=> H+ [cytosol] + Xanthosine [cytosol]
   Genes: WP_073490132.1

Genes: WP_073481236.1, WP_083959836.1, WP_073480798.1, WP_073481401.1, WP_073480816.1, WP_073490132.1, WP_083959466.1, WP_073486842.1, WP_073480488.1, WP_073489930.1, WP_083959814.1, WP_073479784.1, WP_073489832.1, WP_073489833.1, WP_073489834.1, WP_073489835.1, WP_073489855.1, WP_083959618.1, WP_083959863.1, WP_073479821.1, WP_073479678.1, WP_083959967.1, WP_083960355.1, WP_083960165.1